TSPYL2: predicted functional interactions
Reactome functional interaction network. Organism: Homo sapiens.

- TSPYL2 has a predicted functional interaction (classifier score) with DOT1L (0.89), KDM5C (0.88), MCRS1 (0.89), TSPYL1 (0.96), ZMYND8 (0.89).